Multi-process regulation > UPR (Unfolded Protein Response) signalling > IRE1-bZIP60 pathway > transcription factor (bZIP60)
Carica papaya, MapMan bin assignment (PLAZA 5.0)

Identifier: 27.11.1.2
Parent bin: Multi-process regulation > UPR (Unfolded Protein Response) signalling > IRE1-bZIP60 pathway

Genes assigned to this bin (2):
- Cpa.g.c24967.6
- Cpa.g.sc438.4
